A KEGG organism pathway
Organism: Acinetobacter zhairuonensis (Prokaryotes > Bacteria > other Gammaproteobacteria > Acinetobacter)
The steps and any description are KEGG's general ones. This genome's genes are matched to them by orthology.
Only part of this genome's gene assignments is listed here.

[Reactions]
  UDP-N-acetyl-alpha-D-glucosamine => UDP-3-O-(3-hydroxytetradecanoyl)-N-acetylglucosamine. (3R)-3-Hydroxytetradecanoyl-[acyl-carrier protein] + UDP-N-acetyl-alpha-D-glucosamine <=> Acyl-carrier protein + UDP-3-O-(3-hydroxytetradecanoyl)-N-acetylglucosamine (R04567, EC 2.3.1.129). Catalysed by UDP-N-acetylglucosamine acyltransferase: lpxA (ACJQW4_15095).
  UDP-3-O-(3-hydroxytetradecanoyl)-N-acetylglucosamine => UDP-3-O-(3-hydroxytetradecanoyl)-D-glucosamine. UDP-3-O-(3-hydroxytetradecanoyl)-N-acetylglucosamine + H2O <=> UDP-3-O-(3-hydroxytetradecanoyl)-D-glucosamine + Acetate (R04587, EC 3.5.1.108). Catalysed by UDP-3-O-[3-hydroxymyristoyl] N-acetylglucosamine deacetylase: lpxC (ACJQW4_05815).
  UDP-2,3-bis(3-hydroxytetradecanoyl)glucosamine + Lipid X => Lipid A disaccharide. UDP-2,3-bis(3-hydroxytetradecanoyl)glucosamine + Lipid X <=> UDP + Lipid A disaccharide (R04606, EC 2.4.1.182). Catalysed by lipid-A-disaccharide synthase: lpxB (ACJQW4_14845).
  Lipid A disaccharide => 2,3,2'3'-Tetrakis(3-hydroxytetradecanoyl)-D-glucosaminyl-1,6-beta-D-glucosamine 1,4'-bisphosphate. ATP + Lipid A disaccharide <=> ADP + 2,3,2'3'-Tetrakis(3-hydroxytetradecanoyl)-D-glucosaminyl-1,6-beta-D-glucosamine 1,4'-bisphosphate (R04657, EC 2.7.1.130). Catalysed by tetraacyldisaccharide 4'-kinase: lpxK (ACJQW4_15330).

The pathway described above: Lipopolysaccharide biosynthesis - Acinetobacter zhairuonensis
KEGG pathway azu00540
Class: Metabolism > Glycan biosynthesis and metabolism
